# HLA-DRB1
Organism: Homo sapiens
Evidence: text mining, prediction, high-throughput screens or automatic expansion of pathway diagrams; not curated as such by hand
Identifier: P01911
Protein name: HLA class II histocompatibility antigen, DRB1 beta chain

Text-mined or predicted regulation:
- DDIT3 (DNA damage-inducible transcript 3 protein) induces transcription of HLA-DRB1 [ExTRI; PMID 15994939, 17493934, 18281494, 18794136, 18852146, 18974136, 19037087, 19074830, 21044953, 22004570, 22065586, 24276615]
- DDIT3 (DDIT3 upstream open reading frame protein) induces transcription of HLA-DRB1 [ExTRI; PMID 15994939, 17493934, 18281494, 18794136, 18852146, 18974136, 19037087, 19074830, 21044953, 22004570, 22065586, 24276615]
- NFKB1 complex induces transcription of HLA-DRB1 [ExTRI; PMID 15964798, 18097593, 18421578, 18778787]
- NFKB1+NFKB2 complex induces transcription of HLA-DRB1 [ExTRI; PMID 15964798, 18097593, 18421578, 18778787]
- NFKB1+REL complex induces transcription of HLA-DRB1 [ExTRI; PMID 15964798, 18097593, 18421578, 18778787]
- NFKB1+RELA complex induces transcription of HLA-DRB1 [ExTRI; PMID 15964798, 18097593, 18421578, 18778787]
- NFKB1+RELB complex induces transcription of HLA-DRB1 [ExTRI; PMID 15964798, 18097593, 18421578, 18778787]
- NFKB2 complex induces transcription of HLA-DRB1 [ExTRI; PMID 15964798, 18097593, 18421578, 18778787]
- NFKB2+REL complex induces transcription of HLA-DRB1 [ExTRI; PMID 15964798, 18097593, 18421578, 18778787]
- NFKB2+RELA complex induces transcription of HLA-DRB1 [ExTRI; PMID 15964798, 18097593, 18421578, 18778787]
- NFKB2+RELB complex induces transcription of HLA-DRB1 [ExTRI; PMID 15964798, 18097593, 18421578, 18778787]
- REL complex induces transcription of HLA-DRB1 [ExTRI; PMID 15964798, 18097593, 18421578, 18778787]
- RELA complex induces transcription of HLA-DRB1 [ExTRI; PMID 15964798, 18097593, 18421578, 18778787]
- RELA+RELB complex induces transcription of HLA-DRB1 [ExTRI; PMID 15964798, 18097593, 18421578, 18778787]
- RELB complex induces transcription of HLA-DRB1 [ExTRI; PMID 15964798, 18097593, 18421578, 18778787]
- REL+RELA complex induces transcription of HLA-DRB1 [ExTRI; PMID 15964798, 18097593, 18421578, 18778787]
- REL+RELB complex induces transcription of HLA-DRB1 [ExTRI; PMID 15964798, 18097593, 18421578, 18778787]
- SP1 (Transcription factor Sp1) induces transcription of HLA-DRB1 [ENCODE-distal, ExTRI; PMID 14561739, 15142888, 18097593, 20515942]
- TP53 (Cellular tumor antigen p53) induces transcription of HLA-DRB1 [ExTRI; PMID 11382926, 15289308, 15964798, 16230375]
- MYC (Myc proto-oncogene protein) induces transcription of HLA-DRB1 [ExTRI; PMID 17881904, 18544564]
- NR1I2 (Nuclear receptor subfamily 1 group I member 2) induces transcription of HLA-DRB1 [ExTRI; PMID 11297522, 20371638]
- RARA (Retinoic acid receptor alpha) induces transcription of HLA-DRB1 [ExTRI; PMID 10766818, 20724538]
- RELA (Transcription factor p65) induces transcription of HLA-DRB1 [ExTRI; PMID 15964798, 18421578]
- ATF3 (Cyclic AMP-dependent transcription factor ATF-3) induces transcription of HLA-DRB1 [ExTRI; PMID 21927023]
- ATF4 (Cyclic AMP-dependent transcription factor ATF-4) induces transcription of HLA-DRB1 [ExTRI; PMID 21044953]
- DNMT3A (DNA (cytosine-5)-methyltransferase 3A) induces transcription of HLA-DRB1 [ExTRI; PMID 25232375]
- EHF (ETS homologous factor) induces transcription of HLA-DRB1 [ExTRI; PMID 17027647]
- EPAS1 (Endothelial PAS domain-containing protein 1) induces transcription of HLA-DRB1 [ExTRI; PMID 18544564]
- FOSB+JUN complex induces transcription of HLA-DRB1 [ExTRI; PMID 12082627]
- FOSB+JUNB complex induces transcription of HLA-DRB1 [ExTRI; PMID 12082627]
- FOSB+JUND complex induces transcription of HLA-DRB1 [ExTRI; PMID 12082627]
- FOSL1+JUN complex induces transcription of HLA-DRB1 [ExTRI; PMID 12082627]
- FOSL1+JUNB complex induces transcription of HLA-DRB1 [ExTRI; PMID 12082627]
- FOSL1+JUND complex induces transcription of HLA-DRB1 [ExTRI; PMID 12082627]
- FOSL2+JUN complex induces transcription of HLA-DRB1 [ExTRI; PMID 12082627]
- FOSL2+JUNB complex induces transcription of HLA-DRB1 [ExTRI; PMID 12082627]
- FOSL2+JUND complex induces transcription of HLA-DRB1 [ExTRI; PMID 12082627]
- FOS+JUN complex induces transcription of HLA-DRB1 [ExTRI; PMID 12082627]
- FOS+JUNB complex induces transcription of HLA-DRB1 [ExTRI; PMID 12082627]
- FOS+JUND complex induces transcription of HLA-DRB1 [ExTRI; PMID 12082627]
- GLI3 (Transcription activator GLI3) induces transcription of HLA-DRB1 [ExTRI; PMID 20562908]
- JUN complex induces transcription of HLA-DRB1 [ExTRI; PMID 12082627]
- JUN (Transcription factor Jun) induces transcription of HLA-DRB1 [ExTRI; PMID 22065586]
- JUNB complex induces transcription of HLA-DRB1 [ExTRI; PMID 12082627]
- JUNB+JUND complex induces transcription of HLA-DRB1 [ExTRI; PMID 12082627]
- JUND complex induces transcription of HLA-DRB1 [ExTRI; PMID 12082627]
- JUN+JUNB complex induces transcription of HLA-DRB1 [ExTRI; PMID 12082627]
- JUN+JUND complex induces transcription of HLA-DRB1 [ExTRI; PMID 12082627]
- MYCN (N-myc proto-oncogene protein) induces transcription of HLA-DRB1 [ExTRI; PMID 15632181]
- NR1H3 (Oxysterols receptor LXR-alpha) induces transcription of HLA-DRB1 [ExTRI; PMID 21646728]
- NR1H4 (Bile acid receptor) induces transcription of HLA-DRB1 [ExTRI; PMID 20956002]
- NR1I3 (Nuclear receptor subfamily 1 group I member 3) induces transcription of HLA-DRB1 [ExTRI; PMID 17595319]
- NR2C1 (Nuclear receptor subfamily 2 group C member 1) induces transcription of HLA-DRB1 [ExTRI; PMID 10766818]
- NR2C2 (Nuclear receptor subfamily 2 group C member 2) induces transcription of HLA-DRB1 [ExTRI; PMID 19859911]
- REL (Proto-oncogene c-Rel) induces transcription of HLA-DRB1 [ExTRI; PMID 11350953]
- THRA (Thyroid hormone receptor alpha) induces transcription of HLA-DRB1 [ExTRI; PMID 8299553]
- VSX2 (Visual system homeobox 2) induces transcription of HLA-DRB1 [ExTRI; PMID 22065586]
- Transcription factors without a cited paper, each regulates transcription of HLA-DRB1: BATF, BCL11A, CHD2, EBF1, EP300, MEF2A, NFKB1, PAX5, PBX3, POU2F2, RAD21, SMC3, SPI1, SRF, STAT3, USF2, YY1, ZEB1 [ENCODE-distal]; CTCF [ENCODE-distal, PAZAR, DoRothEA confidence D]; FOS, TAL1 [PAZAR, DoRothEA confidence D]; TAF1, TBP [ENCODE-distal, ENCODE-proximal]